Organism: Arabidopsis thaliana
Source: MapMan bin assignment (Mercator4 X4, Ensembl Plants 39)

Genes assigned to this bin (2):
- SAP130a (Cleavage and polyadenylation specificity factor (CPSF) A subunit protein)
- SAP130b (Cleavage and polyadenylation specificity factor (CPSF) A subunit protein)

MapMan bin: RNA processing > RNA splicing > U2-type-intron-specific major spliceosome > U2 small nuclear ribonucleoprotein particle (snRNP) > splicing factor 3B complex > SF3B3 component
Identifier: 16.4.1.2.4.3
Parent bin: RNA processing > RNA splicing > U2-type-intron-specific major spliceosome > U2 small nuclear ribonucleoprotein particle (snRNP) > splicing factor 3B complex
